Fatty Acid Metabolism in Chryseobacterium polytrichastri DSM 26899
Subsystem of EMBL GEMs Chryseobacterium polytrichastri DSM 26899, a genome-scale metabolic model of Chryseobacterium polytrichastri DSM 26899. It holds 4 reactions and 1 gene.
The model file names no subsystems; reactions are grouped by the subsystem or pathway that their identifiers have in BiGG, VMH, KEGG or MetaCyc, so a group may be only a fragment of its pathway.

1. Fatty acid oxidation (tetradecanoate)
   ATP + 7 CoA + 6 FAD + 6 H2O + 6 NAD+ + Tetradecanoate (n-C14:0) -> 7 Acetyl-CoA + AMP + 6 FADH2 + 6 H+ + 6 NADH + Diphosphate  (cytosol)

2. Fatty acid oxidation (n-C16:0)
   ATP + 8 CoA + 7 FAD + 7 H2O + Hexadecanoate (n-C16:0) + 7 NAD+ -> 8 Acetyl-CoA + AMP + 7 FADH2 + 7 H+ + 7 NADH + Diphosphate  (cytosol)

3. FAS200
   3 H+ + Malonyl-CoA + 2 NADPH + Octadecanoate (n-C18:0) -> CO2 + CoA + H2O + 2 NADP+ + Arachidic acid  (cytosol)

4. PLCD
   H2O + Phosphatidyl 1D myo inositol -> 1,2-Diacyl-sn-glycerol (dihexadecanoyl, n-C16:0) + H+ + 1D-myo-Inositol 1-phosphate  (cytosol)
   Genes: WP_073297071.1